Benzoate degradation - Pyrobaculum oguniense
KEGG pathway pog00362
Organism: Pyrobaculum oguniense (Prokaryotes > Archaea > Thermoproteota > Pyrobaculum)
The steps and any description are KEGG's general ones. This genome's genes are matched to them by orthology.
Class: Metabolism > Xenobiotics biodegradation and metabolism

## Reactions
  Catechol => 2-Hydroxymuconate semialdehyde. Catechol + Oxygen <=> 2-Hydroxymuconate semialdehyde (R00816, EC 1.13.11.2). Catalysed by catechol 2,3-dioxygenase: Pogu_1840.
  3-Oxoadipyl-CoA => Succinyl-CoA + Acetyl-CoA. Succinyl-CoA + Acetyl-CoA <=> CoA + 3-Oxoadipyl-CoA (R00829, EC 2.3.1.16). Catalysed by acetyl-CoA acyltransferase: Pogu_1207, Pogu_2674.
  3-Oxopimeloyl-CoA => Glutaryl-CoA. 3-Oxopimeloyl-CoA + CoA <=> Glutaryl-CoA + Acetyl-CoA (R05586, EC 2.3.1.16). Catalysed by acetyl-CoA acyltransferase: Pogu_1207, Pogu_2674.
  Crotonoyl-CoA => (S)-3-Hydroxybutanoyl-CoA. (S)-3-Hydroxybutanoyl-CoA <=> Crotonoyl-CoA + H2O (R03026, EC 4.2.1.17). Catalysed by enoyl-CoA hydratase: Pogu_1350.
  Acetoacetyl-CoA => Acetyl-CoA. 2 Acetyl-CoA <=> CoA + Acetoacetyl-CoA (R00238, EC 2.3.1.16, 2.3.1.9). Catalysed by acetyl-CoA C-acetyltransferase: Pogu_1346, Pogu_1537, Pogu_1904, Pogu_1982, Pogu_1983, Pogu_1986, Pogu_2093, Pogu_2672; acetyl-CoA acyltransferase: Pogu_1207, Pogu_2674.
  3-Sulfocatechol => 2-Hydroxymuconate. 3-Sulfocatechol + Oxygen + H2O <=> 2-Hydroxymuconate + Sulfite (R07795, EC 1.13.11.2). Catalysed by catechol 2,3-dioxygenase: Pogu_1840.

## Compounds on the reference map, across all species
Pyruvate; Acetyl-CoA; Oxaloacetate; Acetaldehyde; Catechol; Succinyl-CoA; Phenol; 4-Hydroxybenzoate; Benzoate; 2,3-Dihydroxybenzoate; 3,4-Dihydroxybenzoate; Acetoacetyl-CoA; Benzoyl-CoA; Glutaryl-CoA; Hydroquinone; 3-Hydroxybenzoate; 2-Hydroxy-2,4-pentadienoate; 2,5-Dihydroxybenzoate; 2-Hydroxymuconate semialdehyde; 3-Oxoadipate; Crotonoyl-CoA; Pimeloyl-CoA; (S)-3-Hydroxybutanoyl-CoA; 3-Carboxy-cis,cis-muconate; 2-Carboxy-2,5-dihydro-5-oxofuran-2-acetate; Benzene; Resorcinol; 2-Maleylacetate; 3-Oxoadipyl-CoA; Glutaconyl-1-CoA; cis,cis-Muconate; 2-Hydroxymuconate; 4-Methoxybenzoate; Benzene-1,2,4-triol; 4-Hydroxybenzoyl-CoA; gamma-Oxalocrotonate; 2-Oxo-2,3-dihydrofuran-5-acetate; 4-Hydroxy-2-oxopentanoate; 2-Pyrone-4,6-dicarboxylate; 3-Hydroxy-cis,cis-muconate; cis-1,2-Dihydrobenzene-1,2-diol; 4-Carboxy-4-hydroxy-2-oxoadipate; (1E,3E)-4-Hydroxybuta-1,3-diene-1,2,4-tricarboxylate; (1E)-4-Oxobut-1-ene-1,2,4-tricarboxylate; 3-Carboxy-2-hydroxymuconate semialdehyde; 4-Carboxy-2-hydroxymuconate semialdehyde; 3-Carboxy-2,5-dihydro-5-oxofuran-2-acetate; 2-Hydroxy-2-hydropyrone-4,6-dicarboxylate; Parapyruvate; 4-Methylene-2-oxoglutarate; (1R,6S)-1,6-Dihydroxycyclohexa-2,4-diene-1-carboxylate; Cyclohexa-1,5-diene-1-carbonyl-CoA; 2-Aminobenzenesulfonate; 3-Sulfocatechol; 3-Hydroxypimeloyl-CoA; 3-Oxopimeloyl-CoA; 6-Carboxyhex-2-enoyl-CoA; 6-Hydroxycyclohex-1-ene-1-carbonyl-CoA; Cyclohexa-2,5-diene-1-carbonyl-CoA; Cyclohexa-1,4-diene-1-carbonyl-CoA; Cyclohex-1-ene-1-carbonyl-CoA; 2-Hydroxycyclohexane-1-carbonyl-CoA; 2-Oxocyclohexane-1-carbonyl-CoA; 6-Oxocyclohex-1-ene-1-carbonyl-CoA; Cyclohexane-1-carboxylate; Cyclohexane-1-carbonyl-CoA; 5-Carboxy-2-pentenoyl-CoA; (S)-5-Oxo-2,5-dihydrofuran-2-acetate; 3,4-Didehydroadipyl-CoA; 3,4-Didehydroadipyl-CoA semialdehyde; 2,3-Epoxy-2,3-dihydrobenzoyl-CoA; 2,6-Dihydroxybenzoate

## Related pathways
  Glycolysis / Gluconeogenesis; Citrate cycle (TCA cycle); Tyrosine metabolism; Phenylalanine metabolism; Aminobenzoate degradation; Folate biosynthesis
